# RNA processing > organelle machinery > RNA modification > C-to-U RNA editing

Organism: Marchantia polymorpha
Source: MapMan bin assignment (PLAZA 5.0)

RNA processing > organelle machinery > RNA modification > C-to-U RNA editing > RNA editing factor (ORRM) (1):
Mapoly0001s0454

RNA processing > organelle machinery > RNA modification > C-to-U RNA editing > RNA editing factor (OZ) (2):
Mapoly0028s0073, Mapoly0027s0074

RNA processing > organelle machinery > RNA modification > C-to-U RNA editing > RNA editing co-factor (WTG1) (2):
- Mapoly0001s0084
- Mapoly0045s0029

Identifier: 16.11.3.3
Parent bin: RNA processing > organelle machinery > RNA modification
Child terms with annotated genes: RNA processing > organelle machinery > RNA modification > C-to-U RNA editing > RNA editing factor (ORRM) (1); RNA processing > organelle machinery > RNA modification > C-to-U RNA editing > RNA editing factor (OZ) (2); RNA processing > organelle machinery > RNA modification > C-to-U RNA editing > RNA editing co-factor (WTG1) (2)
